Organism: Bradyrhizobium stylosanthis. Proteins placed by automatic annotation (unreviewed entries).

Sub-pathway: formate from formaldehyde (glutathione route)
Step 1 of 3: S-(hydroxymethyl)glutathione synthase (EC 4.4.1.22). Genes: gfa (FBZ96_1031024, A0A560DYR0)
  S-(hydroxymethyl)glutathione = glutathione + formaldehyde [RHEA:22488]

Pathway: formaldehyde degradation (one-carbon metabolism) in Bradyrhizobium stylosanthis.
